# Multi-process regulation > Rop-GTPase regulatory system > RopGEF guanine nucleotide exchange factor activities > exchange factor (SWAP70)

Organism: Medicago truncatula
Source: MapMan bin assignment (PLAZA 5.0)

Genes assigned to this bin (1):
- Medtr5g091000

Identifier: 27.4.3.3
Parent bin: Multi-process regulation > Rop-GTPase regulatory system > RopGEF guanine nucleotide exchange factor activities
